# Chromatin organisation > DNA methylation > RNA-directed DNA methylation (RdDM) pathway > non-canonical RdDM pathway > siRNA-binding factor (AGO2)

Organism: Erigeron canadensis
Source: MapMan bin assignment (PLAZA 5.0)

Genes assigned to this bin (1):
- ECA234G4015

Identifier: 12.5.1.15.2
Parent bin: Chromatin organisation > DNA methylation > RNA-directed DNA methylation (RdDM) pathway > non-canonical RdDM pathway
